Pathway: Naphthalene degradation - Kosakonia radicincitans
KEGG pathway krd00626
Organism: Kosakonia radicincitans (Prokaryotes > Bacteria > Enterobacteria > Kosakonia)
Projected from a reference pathway through KEGG orthologs, so not all of it need apply to this organism.
Class: Metabolism > Xenobiotics biodegradation and metabolism

## Reactions
- 1-Hydroxymethylnaphthalene => 1-Naphthaldehyde. 1-Hydroxymethylnaphthalene + NAD+ <=> 1-Naphthaldehyde + NADH + H+ (R06917, EC 1.1.1.1). Catalysed by S-(hydroxymethyl)glutathione dehydrogenase / alcohol dehydrogenase: A3780_11865; acetaldehyde dehydrogenase / alcohol dehydrogenase: A3780_12375; alcohol dehydrogenase, propanol-preferring: adhP (A3780_11200), A3780_13105; alcohol dehydrogenase: A3780_25090.
- (2-Naphthyl)methanol => 2-Naphthaldehyde. (2-Naphthyl)methanol + NAD+ <=> 2-Naphthaldehyde + NADH + H+ (R06927, EC 1.1.1.1). Catalysed by S-(hydroxymethyl)glutathione dehydrogenase / alcohol dehydrogenase: A3780_11865; acetaldehyde dehydrogenase / alcohol dehydrogenase: A3780_12375; alcohol dehydrogenase, propanol-preferring: adhP, A3780_13105; alcohol dehydrogenase: A3780_25090.
